Galactose metabolism in Staphylococcus hyicus ATCC 11249
Subsystem of EMBL GEMs Staphylococcus hyicus ATCC 11249, a genome-scale metabolic model of Staphylococcus hyicus ATCC 11249. It holds 4 reactions and 4 genes.
The model file names no subsystems; reactions are grouped by the subsystem or pathway that their identifiers have in BiGG, VMH, KEGG or MetaCyc, so a group may be only a fragment of its pathway.

reaction | equation | compartment | EC | gene rule | PMID
6PGALSZ: 6-phospho-beta-galactosidase | H2O + Lactose-6-phosphate -> D-Glucose + D-Galactose 6-phosphate | cytosol | - | lacG [WP_039644506_1] | -
GAL6PI: Galactose-6-phosphate isomerase | D-Galactose 6-phosphate <-> D-Tagatose 6-phosphate | cytosol | - | lacA [WP_039644497_1] and lacB [WP_039644499_1] | -
GLCAASE3: Beta-glucuronidase (tryptophanyl) | H2O + Tryptophanyl-beta-D-glucuronide -> D-Glucuronate + H+ + L-Tryptophan | cytosol | - | uidA [WP_039643703_1] | -
GLCURT: Glucuronosyltransferase (tryptophanyl) | L-Tryptophan + UDP-D-glucuronate <-> UDP + Tryptophanyl-beta-D-glucuronide | cytosol | - | - | -